UDP-alpha-D-glucuronate biosynthesis in Fusarium oxysporum f. sp. raphani 54005

Class: Nucleotide-sugar biosynthesis. Proteins placed by automatic annotation (unreviewed entries).

Sub-pathway: UDP-alpha-D-glucuronate from UDP-alpha-D-glucose
Step 1 of 1: UDP-glucose 6-dehydrogenase (EC 1.1.1.22). Genes: FOQG_07205 (X0CGN7)
  UDP-alpha-D-glucose + 2 NAD(+) + H2O = UDP-alpha-D-glucuronate + 2 NADH + 3 H(+) [RHEA:23596]
